Organism: Chenopodium quinoa
Source: MapMan bin assignment (PLAZA 5.0)

Genes assigned to this bin (3):
- LOC110688020 (pumilio homolog 23-like)
- AUR62043501
- LOC110726701 (pumilio homolog 23-like)

MapMan bin: Protein biosynthesis > ribosome biogenesis > rRNA biosynthesis > rRNA processing factor (APUM23)
Identifier: 17.1.1.3
Parent bin: Protein biosynthesis > ribosome biogenesis > rRNA biosynthesis
